Organism: Gallus gallus

Receptors in cell-cell communication lists:
- BLEC1: listed by ConnectomeDB2025; inferred from the human pair; PMID 26829983, 20194751

Ligand: BLEC2